# Protein translocation > nucleus > nucleocytoplasmic transport > nuclear pore complex (NPC) > linker subcomplex

Organism: Ananas comosus
Source: MapMan bin assignment (PLAZA 5.0)

Protein translocation > nucleus > nucleocytoplasmic transport > nuclear pore complex (NPC) > linker subcomplex > scaffold nucleoporin (NUP93) (2):
Aco027554, LOC109708976

Protein translocation > nucleus > nucleocytoplasmic transport > nuclear pore complex (NPC) > linker subcomplex > scaffold nucleoporin (NUP88) (1):
Aco006557

Identifier: 23.5.1.1.3
Parent bin: Protein translocation > nucleus > nucleocytoplasmic transport > nuclear pore complex (NPC)
Child terms with annotated genes: Protein translocation > nucleus > nucleocytoplasmic transport > nuclear pore complex (NPC) > linker subcomplex > scaffold nucleoporin (NUP93) (2); Protein translocation > nucleus > nucleocytoplasmic transport > nuclear pore complex (NPC) > linker subcomplex > scaffold nucleoporin (NUP88) (1)
